Pathway: Naphthalene degradation - Aerococcus viridans
KEGG pathway avs00626
Organism: Aerococcus viridans (Prokaryotes > Bacteria > Bacilli > Aerococcus)
Projected from a reference pathway through KEGG orthologs, so not all of it need apply to this organism.
Class: Metabolism > Xenobiotics biodegradation and metabolism

[Reactions]
* 1-Hydroxymethylnaphthalene => 1-Naphthaldehyde. 1-Hydroxymethylnaphthalene + NAD+ <=> 1-Naphthaldehyde + NADH + H+ (R06917, EC 1.1.1.1). Catalysed by S-(hydroxymethyl)glutathione dehydrogenase / alcohol dehydrogenase: AWM76_06120, AWM76_09250; acetaldehyde dehydrogenase / alcohol dehydrogenase: AWM76_07035.
* (2-Naphthyl)methanol => 2-Naphthaldehyde. (2-Naphthyl)methanol + NAD+ <=> 2-Naphthaldehyde + NADH + H+ (R06927, EC 1.1.1.1). Catalysed by S-(hydroxymethyl)glutathione dehydrogenase / alcohol dehydrogenase: AWM76_06120, AWM76_09250; acetaldehyde dehydrogenase / alcohol dehydrogenase: AWM76_07035.
